L-tyrosine biosynthesis III

Organism: Manihot esculenta
Source: CassavaCyc table of unknown date (computationally predicted pathway/genome database)

Identifier: PWY-6120
Pathway class: L-tyrosine Biosynthesis
Expected taxonomic range: Embryophyta; Fungi; Bacteria
References: PMID 12354106, 4206476, 4379953, 15171683, 2590341

Summary (from the reference record of this pathway):
General Background The three aromatic amino acids, L-tryptophan, L-tyrosine, and L-phenylalanine, derived from the common precursor chorismate, are constituents of proteins, and precursors of many plant secondary metabolites. Two steps are required for conversion of prephenate to L-tyrosine: a dehydrogenation/decarboxylation and a transamination. Two possible routes for this conversion are known. In the route described in tyrosine biosynthesis I the decarboxylation occurs first, resulting in the intermediate 4-hydroxyphenylpyruvate, followed by a transamination to L-tyrosine. In the second route, described here, transamination occurs first, resulting in formation of L-arogenate, which is subsequently decarboxylated to L-tyrosine. While the first route has been confirmed in many microorganisms, including E.coli and yeast, some other bacteria, including cyanobacteria, as well as many plants, employ the arogenate route [PMID 4206476, 3298985]. The two routes have been reported to co-exist in many microorganisms. In addition, the 4-hydroxyphenylpyruvate route cannot be completely ruled out for plants based on these facts: 1) early studies detected prephenate dehydrogenase activity in mung bean shoots [PMID 4379953]. 2) the Arabidopsis arogenate dehydrogenase TyrAAT2 presents a weak prephenate dehydrogenase activity [PMID 12354106], even though the high Km for prephenate and low specific activity of prephenate dehydrogenase reaction indicates the reaction is unlikely physiologically significant. Two types of arogenate dehydrogenase are known, that utilze either NADP+ or NAD+. These two types are described by the pathways tyrosine biosynthesis II and tyrosine biosynthesis III, respectively. About This Pathway The two key reactions in this pathway are catalyzed by the enzymes prephenate aminotransferase and arogenate dehydrogenase, respectively. Arogenate is the branch-point and the immediate precursor for the synthesis of both tyrosine and phenylalanine. Arogenate dehydrogenase is the key enzyme channeling arogenate towards tyrosine synthesis. Its activity is strongly feedback inhibited by tyrosine. The Arabidopsis arogenate dehydrogenase [PMID 12354106], as well as the enzyme from the cyanobacterium Synechocystis sp. PCC 6803 [PMID 15171683], are strictly NADP-dependent (see tyrosine biosynthesis II). The enzymes from maize and the actinobacterium Actinoplanes missouriensis [PMID 2590341] are strictly NAD-dependent.

Steps:
1. chorismate => prephenate (EC 5.4.99.5; CHORISMATEMUT-RXN)
   enzyme: chorismate mutase, encoded by Manes.01G030900, Manes.01G099900, Manes.02G050200, Manes.16G129300
2. prephenate + L-aspartate <=> L-arogenate + oxaloacetate (EC 2.6.1.78; PREPHENATE-ASP-TRANSAMINE-RXN)
   no enzyme is linked to this step in the database
3. prephenate + L-glutamate <=> L-arogenate + 2-oxoglutarate (EC 2.6.1.79; PREPHENATE-TRANSAMINE-RXN)
   enzyme: prephenate aminotransferase, encoded by Manes.12G138300
   follows step 1
4. L-arogenate + NAD+ => L-tyrosine + CO2 + NADH (EC 1.3.1.43; CYCLOHEXADIENYL-DEHYDROGENASE-RXN)
   enzyme: arogenate dehydrogenase, encoded by Manes.07G136000
   follows step 2

Genes (6): Manes.01G030900, Manes.01G099900, Manes.02G050200, Manes.16G129300, Manes.12G138300, Manes.07G136000
